Organism: Trichophyton rubrum CBS 118892. Proteins placed by automatic annotation (unreviewed entries).

Sub-pathway: L-valine from pyruvate
Step 1 of 4: acetolactate synthase (EC 2.2.1.6). Genes: TERG_00299 (F2SF34)
  2 pyruvate + H(+) = (2S)-2-acetolactate + CO2 [RHEA:25249]
Step 2 of 4: ketol-acid reductoisomerase (NADP(+)) (EC 1.1.1.86); ketol-acid reductoisomerase [NAD(P)(+)] (EC 1.1.1.383). Genes: TERG_03834 (F2SMB3)
  (2R)-2,3-dihydroxy-3-methylbutanoate + NADP(+) = (2S)-2-acetolactate + NADPH + H(+) [RHEA:22068]
  (2R,3R)-2,3-dihydroxy-3-methylpentanoate + NADP(+) = (S)-2-ethyl-2-hydroxy-3-oxobutanoate + NADPH + H(+) [RHEA:13493]
Step 3 of 4: dihydroxy-acid dehydratase (EC 4.2.1.9). Genes: TERG_03804 (F2SM32)
  (2R)-2,3-dihydroxy-3-methylbutanoate = 3-methyl-2-oxobutanoate + H2O [RHEA:24809]
  (2R,3R)-2,3-dihydroxy-3-methylpentanoate = (S)-3-methyl-2-oxopentanoate + H2O [RHEA:27694]

Not placed at a step:
Other members. Genes: TERG_07605 (F2SYF0)

Pathway: L-valine biosynthesis (amino-acid biosynthesis) in Trichophyton rubrum CBS 118892.
